Organism: Pseudoalteromonas phenolica KCTC 12086, genome GCF_001444405.1 (Gammaproteobacteria); 2 of 17 orthologous groups of one pathway present.

- Ycf3, Photosystem I assembly protein Ycf3, contains TPR repeats (COG5713): PP2015_RS17650 (WP_161568531.1, 901 aa)
- Ycf37, Photosystem I assembly protein Ycf37, contains TPR repeats (COG5714): PP2015_RS03180 (WP_083496499.1, 490 aa), PP2015_RS06730 (WP_058029537.1, 391 aa), PP2015_RS12130 (WP_058030588.1, 623 aa)
Not found in this genome: PsaA (COG5701), PsaB (COG5702), PsaC (COG5703), PsaD (COG5704), PsaE (COG5705), PsaF (COG5706), PsaI (COG5707), PsaJ (COG5708), PsaK (COG5709), PsaL (COG5710), PsaM (COG5711), Ycf4 (COG5712), Ycf33 (COG5715), LHCA5 (COG5743), PsaX (COG5745)

Pathway or system: Photosystem I.
